159836.3 (emmamglass/ProbioticsAndWomensHealth): Cyanoamino acid metabolism
Organism: Megasphaera hominis
5 reactions and 5 genes.
The model file names no subsystems; reactions are grouped by the subsystem or pathway that their identifiers have in BiGG, VMH, KEGG or MetaCyc, so a group may be only a fragment of its pathway.
Gene identifiers with a prefix, such as ges:VT84_22790, appear to be sequence matches in KEGG and can belong to other species.

1. alpha-Aminopropiononitrile aminohydrolase (rxn15410_c), EC 3.5.5.1
   alpha-Aminopropiononitrile + 2 H2O + H+ <=> NH3 + D-Alanine  (cytosol)
   Genes: ges:VT84_22790 or mhw:ACT01_03835 or bsm:BSM4216_0250

2. gamma-Amino-gamma-cyanobutanoate aminohydrolase (rxn15274_c), EC 3.5.5.1
   4-Amino-4-cyanobutanoic acid + 2 H2O <=> NH3 + D-Glutamate  (cytosol)
   Genes: ges:VT84_22790 or mhw:ACT01_03835 or bsm:BSM4216_0250

3. (R)-Prunasin beta-D-glucohydrolase (rxn15343_c), EC 3.2.1.118
   H2O + (R)-Prunasin <=> Mandelonitrile + ALPHA-D-GLUCOSE  (cytosol)
   Genes: now:GBF35_11770

4. amygdalin beta-glucosidase (rxn15387_c), EC 3.2.1.117
   (R)-Prunasin + ALPHA-D-GLUCOSE <=> (R)-Amygdalin + H2O  (cytosol)
   Genes: now:GBF35_11770

5. (5-Glutamyl)-peptide:amino-acid 5-glutamyltransferase (rxn02791_c), EC 2.3.2.2
   L-3-Cyanoalanine + L-Glutamate <=> gamma-Glutamyl-beta-cyanoalanine + H2O  (cytosol)
   Genes: mhw:ACT01_02910